One subsystem of Minicystis-rosea (paromita98/RECONSTRUCTION-OF-GENOME-SCALE-METABOLIC-MODEL), a genome-scale metabolic model of Minicystis rosea: 5 reactions and 1 gene.

- O2 + L-Tryptophan => N-Formylkynurenine in the cytosol. L-tryptophan:oxygen 2,3-oxidoreductase (decyclizing) (EC 1.13.11.11, 1.13.11.52), encoded by NZ_CP016211_1_10221931_10220807. KEGG R00678; MetaNetX MNXR104944.
- O2 + 5-Hydroxy-L-tryptophan => 5-Hydroxy-N-formylkynurenine in the cytosol. 5-hydroxy-L-tryptophan:oxygen 2,3-dioxygenase (indole-decyclizing) (EC 1.13.11.11, 1.13.11.52), encoded by NZ_CP016211_1_10221931_10220807. MetaNetX MNXR107677.
- O2 + Serotonin => Formyl-5-hydroxykynurenamine in the cytosol. 5-hydroxytryptamine:oxygen 2,3-dioxygenase (indole-decyclizing) (EC 1.13.11.11, 1.13.11.52), encoded by NZ_CP016211_1_10221931_10220807. KEGG R02909; MetaNetX MNXR107819.
- O2 + Melatonin => Formyl-N-acetyl-5-methoxykynurenamine in the cytosol. melatonin:oxygen 2,3-dioxygenase (indole-decyclizing) (EC 1.13.11.11, 1.13.11.52), encoded by NZ_CP016211_1_10221931_10220807. KEGG R03628; MetaNetX MNXR108308.
- O2 + D-Tryptophan => N-Formyl-D-kynurenine in the cytosol. D-tryptophan:oxygen 2,3-oxidoreductase (decyclizing) (EC 1.13.11.11, 1.13.11.52), encoded by NZ_CP016211_1_10221931_10220807. KEGG R07362; MetaNetX MNXR111023.

Subsystem: L-tryptophan degradation to 2-amino-3-carboxymuconate semialdehyde